# Degradation of flavonoids - Edwardsiella piscicida EIB202
KEGG pathway etr00946
Organism: Edwardsiella piscicida EIB202 (Prokaryotes > Bacteria > Enterobacteria > Edwardsiella)
Genes are placed on KEGG's reference pathway by orthology. The organism may not use every step.
Class: Metabolism > Biosynthesis of other secondary metabolites

Flavonoids are polyphenolic compounds with the C6-C3-C6 skeleton structure. Natural flavonoids, including their O-glycoside and C-glycoside forms, are synthesized as plant secondary metabolites and thus ubiquitously found in foods of plant origin. Because of the potential health benefits of dietary flavonoids, there has been much interest in characterizing the involvement of gut microbiome and identifying key metabolites and their interactions. For example, equol metabolized from soy products is known to have estrogenic activity.

Reactions
* Daidzin => Daidzein. Daidzin + H2O <=> Daidzein + beta-D-Glucose (R13051, EC 3.2.1.21). Catalysed by beta-glucosidase: ETAE_0020, bglX (ETAE_2371), ETAE_2863.
* Genistin => Genistein. Genistin + H2O <=> Genistein + beta-D-Glucose (R13052, EC 3.2.1.21). Catalysed by beta-glucosidase: ETAE_0020, bglX, ETAE_2863.
* Isoquercitrin => Quercetin. Isoquercitrin + H2O <=> Quercetin + beta-D-Glucose (R13065, EC 3.2.1.21). Catalysed by beta-glucosidase: ETAE_0020, bglX, ETAE_2863.
* Naringenin 7-O-beta-D-glucoside => Naringenin. Naringenin 7-O-beta-D-glucoside + H2O <=> Naringenin + beta-D-Glucose (R13081, EC 3.2.1.21). Catalysed by beta-glucosidase: ETAE_0020, bglX, ETAE_2863.
